Redox homeostasis > tocopherol biosynthesis
Chara braunii, MapMan bin assignment (PLAZA 5.0)

Identifier: 10.6
Parent bin: Redox homeostasis
Child terms with annotated genes: Redox homeostasis > tocopherol biosynthesis > 4-hydroxyphenylpyruvate dioxygenase (HPPD) (3); Redox homeostasis > tocopherol biosynthesis > MPBQ-methyltransferase (VTE3) (1); Redox homeostasis > tocopherol biosynthesis > tocopherol cyclase (VTE1/TC) (1); Redox homeostasis > tocopherol biosynthesis > gamma-tocopherol methyltransferase (VTE4/TMT) (1); Redox homeostasis > tocopherol biosynthesis > phytol kinase (VTE5) (2); Redox homeostasis > tocopherol biosynthesis > phytyl-phosphate kinase (VTE6) (1)

Redox homeostasis > tocopherol biosynthesis > 4-hydroxyphenylpyruvate dioxygenase (HPPD) (3):
CBR_g41741, CBR_g46667, CBR_g8495

Redox homeostasis > tocopherol biosynthesis > MPBQ-methyltransferase (VTE3) (1):
CBR_g22976

Redox homeostasis > tocopherol biosynthesis > tocopherol cyclase (VTE1/TC) (1):
CBR_g222

Redox homeostasis > tocopherol biosynthesis > gamma-tocopherol methyltransferase (VTE4/TMT) (1):
CBR_g28039

Redox homeostasis > tocopherol biosynthesis > phytol kinase (VTE5) (2):
CBR_g51684, CBR_g51560

Redox homeostasis > tocopherol biosynthesis > phytyl-phosphate kinase (VTE6) (1):
CBR_g26242
